EMBL GEMs Paenibacillus taiwanensis DSM 18679: Central Metabolism
Organism: Paenibacillus taiwanensis DSM 18679
3 reactions and 5 genes.
The model file names no subsystems; reactions are grouped by the subsystem or pathway that their identifiers have in BiGG, VMH, KEGG or MetaCyc, so a group may be only a fragment of its pathway.

- H+ + NADPH + Succinic semialdehyde <=> Gamma-hydroxybutyrate + NADP+ in the cytosol. Gamma-hydroxybutyrate dehydrogenase (NADPH) (EC 1.1.1.-, 1.1.1.), encoded by WP_028545930.1.
- Myo-Inositol + NAD+ => H+ + NADH + 2-Inosose in the cytosol. Inositol 2-dehydrogenase (EC 1.1.1.18), encoded by WP_028545439.1 or WP_028545765.1 or WP_028545973.1.
- ATP + Phosphate + Pyruvate => AMP + H+ + Phosphoenolpyruvate + Diphosphate in the cytosol. Pyruvate,phosphate dikinase. (EC 2.7.9.1), encoded by WP_051287410.1.